CTP biosynthesis via de novo pathway in Nocardioides psychrotolerans

Class: Pyrimidine metabolism. Proteins placed by automatic annotation (unreviewed entries).

Sub-pathway: UDP from UMP (UMPK route)
Step 1 of 1: UMP kinase (EC 2.7.4.22). Genes: pyrH (SAMN05216561_102264, A0A1I3CY76)
  UMP + ATP = UDP + ADP [RHEA:24400]

Sub-pathway: CTP from UDP
Step 2 of 2: CTP synthase (glutamine hydrolyzing) (EC 6.3.4.2). Genes: pyrG (SAMN05216561_11872, A0A1I3NQ03)
  UTP + L-glutamine + ATP + H2O = CTP + L-glutamate + ADP + phosphate + 2 H(+) [RHEA:26426]
  L-glutamine + H2O = L-glutamate + NH4(+) [RHEA:15889]
  UTP + NH4(+) + ATP = CTP + ADP + phosphate + 2 H(+) [RHEA:16597]
